# Linoleic acid metabolism - Euwallacea fornicatus (polyphagous shot-hole borer)
KEGG pathway efor00591
Organism: Euwallacea fornicatus (polyphagous shot-hole borer) (Eukaryotes > Animals > Insects > Coleoptera)
The steps and any description are KEGG's general ones. This genome's genes are matched to them by orthology.
Only part of this genome's gene assignments is listed here.
Class: Metabolism > Lipid metabolism

[Reactions]
* Phosphatidylcholine => Linoleate. Phosphatidylcholine + H2O <=> 1-Acyl-sn-glycero-3-phosphocholine + Linoleate (R07064, EC 3.1.1.4). Catalysed by secretory phospholipase A2: GXIVsPLA2 (136338948), 136342518, 136345197, 136346202, GIIIspla2 (136346407); phospholipase B1, membrane-associated: 136349134; calcium-independent phospholipase A2: iPLA2-VIA (136349411).
